# Fatty acid biosynthesis - Providencia vermicola
KEGG pathway pvc00061
Organism: Providencia vermicola (Prokaryotes > Bacteria > Enterobacteria > Providencia)
The steps and any description are KEGG's general ones. This genome's genes are matched to them by orthology.
Class: Metabolism > Lipid metabolism

## Fatty acid biosynthesis, elongation (module M00083, complete in this genome)
Step 1: Acetyl-[acyl-carrier protein] + Malonyl-[acyl-carrier protein] => Acetoacetyl-[acp]. Acetyl-[acyl-carrier protein] + Malonyl-[acyl-carrier protein] <=> Acetoacetyl-[acp] + CO2 + Acyl-carrier protein (R04355, EC 2.3.1.179, 2.3.1.41). Catalysed by 3-oxoacyl-[acyl-carrier-protein] synthase I: fabB (G3341_07910); 3-oxoacyl-[acyl-carrier-protein] synthase II: fabF (G3341_08935).
Step 2: Acetoacetyl-[acp] <=> (3R)-3-Hydroxybutanoyl-[acyl-carrier protein]. (3R)-3-Hydroxybutanoyl-[acyl-carrier protein] + NADP+ <=> Acetoacetyl-[acp] + NADPH + H+ (R04533, EC 1.1.1.100). Catalysed by 3-oxoacyl-[acyl-carrier protein] reductase: G3341_00355, G3341_00500, G3341_00575, G3341_01480, fabG (G3341_08925), G3341_09035.
Step 3: (3R)-3-Hydroxybutanoyl-[acyl-carrier protein] <=> But-2-enoyl-[acyl-carrier protein]. (3R)-3-Hydroxybutanoyl-[acyl-carrier protein] <=> But-2-enoyl-[acyl-carrier protein] + H2O (R04428, EC 4.2.1.59). Catalysed by 3-hydroxyacyl-[acyl-carrier protein] dehydratase / trans-2-decenoyl-[acyl-carrier protein] isomerase: fabA (G3341_14000); 3-hydroxyacyl-[acyl-carrier-protein] dehydratase: fabZ (G3341_15545).
Step 4: But-2-enoyl-[acyl-carrier protein] <=> Butyryl-[acp]. Butyryl-[acp] + NAD+ <=> But-2-enoyl-[acyl-carrier protein] + NADH + H+ (R04429, EC 1.3.1.9). Catalysed by enoyl-[acyl-carrier protein] reductase I: fabI (G3341_11655). Alternatively: Butyryl-[acp] + NADP+ <=> But-2-enoyl-[acyl-carrier protein] + NADPH + H+ (R04430, EC 1.3.1.10). Catalysed by enoyl-[acyl-carrier protein] reductase I: fabI.
Step 5: Butyryl-[acp] + Malonyl-[acyl-carrier protein] => 3-Oxohexanoyl-[acp]. Butyryl-[acp] + Malonyl-[acyl-carrier protein] <=> 3-Oxohexanoyl-[acp] + CO2 + Acyl-carrier protein (R04952, EC 2.3.1.179, 2.3.1.41). Catalysed by 3-oxoacyl-[acyl-carrier-protein] synthase I: fabB; 3-oxoacyl-[acyl-carrier-protein] synthase II: fabF.
Step 6: 3-Oxohexanoyl-[acp] <=> (3R)-3-Hydroxyhexanoyl-[acyl-carrier protein]. (3R)-3-Hydroxyhexanoyl-[acyl-carrier protein] + NADP+ <=> 3-Oxohexanoyl-[acp] + NADPH + H+ (R04953, EC 1.1.1.100). Catalysed by 3-oxoacyl-[acyl-carrier protein] reductase: G3341_00355, G3341_00500, G3341_00575, G3341_01480, fabG, G3341_09035.
Step 7: (3R)-3-Hydroxyhexanoyl-[acyl-carrier protein] <=> trans-Hex-2-enoyl-[acp]. (3R)-3-Hydroxyhexanoyl-[acyl-carrier protein] <=> trans-Hex-2-enoyl-[acp] + H2O (R04954, EC 4.2.1.59). Catalysed by 3-hydroxyacyl-[acyl-carrier protein] dehydratase / trans-2-decenoyl-[acyl-carrier protein] isomerase: fabA; 3-hydroxyacyl-[acyl-carrier-protein] dehydratase: fabZ.
Step 8: trans-Hex-2-enoyl-[acp] <=> Hexanoyl-[acp]. Hexanoyl-[acp] + NAD+ <=> trans-Hex-2-enoyl-[acp] + NADH + H+ (R04955, EC 1.3.1.9). Catalysed by enoyl-[acyl-carrier protein] reductase I: fabI. Alternatively: Hexanoyl-[acp] + NADP+ <=> trans-Hex-2-enoyl-[acp] + NADPH + H+ (R04956, EC 1.3.1.10). Catalysed by enoyl-[acyl-carrier protein] reductase I: fabI.
Step 9: Hexanoyl-[acp] + Malonyl-[acyl-carrier protein] => 3-Oxooctanoyl-[acp]. Hexanoyl-[acp] + Malonyl-[acyl-carrier protein] <=> 3-Oxooctanoyl-[acp] + CO2 + Acyl-carrier protein (R04957, EC 2.3.1.179, 2.3.1.41). Catalysed by 3-oxoacyl-[acyl-carrier-protein] synthase I: fabB; 3-oxoacyl-[acyl-carrier-protein] synthase II: fabF.
Step 10: 3-Oxooctanoyl-[acp] <=> (3R)-3-Hydroxyoctanoyl-[acyl-carrier protein]. (3R)-3-Hydroxyoctanoyl-[acyl-carrier protein] + NADP+ <=> 3-Oxooctanoyl-[acp] + NADPH + H+ (R04536, EC 1.1.1.100). Catalysed by 3-oxoacyl-[acyl-carrier protein] reductase: G3341_00355, G3341_00500, G3341_00575, G3341_01480, fabG, G3341_09035.
Step 11: (3R)-3-Hydroxyoctanoyl-[acyl-carrier protein] <=> trans-Oct-2-enoyl-[acp]. (3R)-3-Hydroxyoctanoyl-[acyl-carrier protein] <=> trans-Oct-2-enoyl-[acp] + H2O (R04537, EC 4.2.1.59). Catalysed by 3-hydroxyacyl-[acyl-carrier protein] dehydratase / trans-2-decenoyl-[acyl-carrier protein] isomerase: fabA; 3-hydroxyacyl-[acyl-carrier-protein] dehydratase: fabZ.
Step 12: trans-Oct-2-enoyl-[acp] <=> Octanoyl-[acp]. Octanoyl-[acp] + NAD+ <=> trans-Oct-2-enoyl-[acp] + NADH + H+ (R04958, EC 1.3.1.9). Catalysed by enoyl-[acyl-carrier protein] reductase I: fabI. Alternatively: Octanoyl-[acp] + NADP+ <=> trans-Oct-2-enoyl-[acp] + NADPH + H+ (R04959, EC 1.3.1.10). Catalysed by enoyl-[acyl-carrier protein] reductase I: fabI.
Step 13: Octanoyl-[acp] + Malonyl-[acyl-carrier protein] => 3-Oxodecanoyl-[acp]. Octanoyl-[acp] + Malonyl-[acyl-carrier protein] <=> 3-Oxodecanoyl-[acp] + CO2 + Acyl-carrier protein (R04960, EC 2.3.1.179, 2.3.1.41). Catalysed by 3-oxoacyl-[acyl-carrier-protein] synthase I: fabB; 3-oxoacyl-[acyl-carrier-protein] synthase II: fabF.
Step 14: 3-Oxodecanoyl-[acp] <=> (3R)-3-Hydroxydecanoyl-[acyl-carrier protein]. (3R)-3-Hydroxydecanoyl-[acyl-carrier protein] + NADP+ <=> 3-Oxodecanoyl-[acp] + NADPH (R04534, EC 1.1.1.100). Catalysed by 3-oxoacyl-[acyl-carrier protein] reductase: G3341_00355, G3341_00500, G3341_00575, G3341_01480, fabG, G3341_09035.
Step 15: (3R)-3-Hydroxydecanoyl-[acyl-carrier protein] <=> trans-Dec-2-enoyl-[acp]. (3R)-3-Hydroxydecanoyl-[acyl-carrier protein] <=> trans-Dec-2-enoyl-[acp] + H2O (R04535, EC 4.2.1.59). Catalysed by 3-hydroxyacyl-[acyl-carrier protein] dehydratase / trans-2-decenoyl-[acyl-carrier protein] isomerase: fabA; 3-hydroxyacyl-[acyl-carrier-protein] dehydratase: fabZ.
Step 16: trans-Dec-2-enoyl-[acp] <=> Decanoyl-[acp]. Decanoyl-[acp] + NAD+ <=> trans-Dec-2-enoyl-[acp] + NADH + H+ (R04961, EC 1.3.1.9). Catalysed by enoyl-[acyl-carrier protein] reductase I: fabI. Alternatively: Decanoyl-[acp] + NADP+ <=> trans-Dec-2-enoyl-[acp] + NADPH + H+ (R04962, EC 1.3.1.10). Catalysed by enoyl-[acyl-carrier protein] reductase I: fabI.
Step 17: Decanoyl-[acp] + Malonyl-[acyl-carrier protein] => 3-Oxododecanoyl-[acp]. Decanoyl-[acp] + Malonyl-[acyl-carrier protein] <=> 3-Oxododecanoyl-[acp] + CO2 + Acyl-carrier protein (R04963, EC 2.3.1.179, 2.3.1.41). Catalysed by 3-oxoacyl-[acyl-carrier-protein] synthase I: fabB; 3-oxoacyl-[acyl-carrier-protein] synthase II: fabF.
Step 18: 3-Oxododecanoyl-[acp] <=> (3R)-3-Hydroxydodecanoyl-[acyl-carrier protein]. (3R)-3-Hydroxydodecanoyl-[acyl-carrier protein] + NADP+ <=> 3-Oxododecanoyl-[acp] + NADPH + H+ (R04964, EC 1.1.1.100). Catalysed by 3-oxoacyl-[acyl-carrier protein] reductase: G3341_00355, G3341_00500, G3341_00575, G3341_01480, fabG, G3341_09035.
Step 19: (3R)-3-Hydroxydodecanoyl-[acyl-carrier protein] <=> trans-Dodec-2-enoyl-[acp]. (3R)-3-Hydroxydodecanoyl-[acyl-carrier protein] <=> trans-Dodec-2-enoyl-[acp] + H2O (R04965, EC 4.2.1.59). Catalysed by 3-hydroxyacyl-[acyl-carrier protein] dehydratase / trans-2-decenoyl-[acyl-carrier protein] isomerase: fabA; 3-hydroxyacyl-[acyl-carrier-protein] dehydratase: fabZ.
Step 20: trans-Dodec-2-enoyl-[acp] <=> Dodecanoyl-[acyl-carrier protein]. Dodecanoyl-[acyl-carrier protein] + NAD+ <=> trans-Dodec-2-enoyl-[acp] + NADH + H+ (R04724, EC 1.3.1.9). Catalysed by enoyl-[acyl-carrier protein] reductase I: fabI. Alternatively: Dodecanoyl-[acyl-carrier protein] + NADP+ <=> trans-Dodec-2-enoyl-[acp] + NADPH + H+ (R04725, EC 1.3.1.10). Catalysed by enoyl-[acyl-carrier protein] reductase I: fabI.
Step 21: Dodecanoyl-[acyl-carrier protein] + Malonyl-[acyl-carrier protein] => 3-Oxotetradecanoyl-[acp]. Dodecanoyl-[acyl-carrier protein] + Malonyl-[acyl-carrier protein] <=> 3-Oxotetradecanoyl-[acp] + CO2 + Acyl-carrier protein (R04726, EC 2.3.1.179, 2.3.1.41). Catalysed by 3-oxoacyl-[acyl-carrier-protein] synthase I: fabB; 3-oxoacyl-[acyl-carrier-protein] synthase II: fabF.
Step 22: 3-Oxotetradecanoyl-[acp] <=> (3R)-3-Hydroxytetradecanoyl-[acyl-carrier protein]. (3R)-3-Hydroxytetradecanoyl-[acyl-carrier protein] + NADP+ <=> 3-Oxotetradecanoyl-[acp] + NADPH + H+ (R04566, EC 1.1.1.100). Catalysed by 3-oxoacyl-[acyl-carrier protein] reductase: G3341_00355, G3341_00500, G3341_00575, G3341_01480, fabG, G3341_09035.
Step 23: (3R)-3-Hydroxytetradecanoyl-[acyl-carrier protein] <=> trans-Tetradec-2-enoyl-[acp]. (3R)-3-Hydroxytetradecanoyl-[acyl-carrier protein] <=> trans-Tetradec-2-enoyl-[acp] + H2O (R04568, EC 4.2.1.59). Catalysed by 3-hydroxyacyl-[acyl-carrier protein] dehydratase / trans-2-decenoyl-[acyl-carrier protein] isomerase: fabA; 3-hydroxyacyl-[acyl-carrier-protein] dehydratase: fabZ.
Step 24: trans-Tetradec-2-enoyl-[acp] <=> Tetradecanoyl-[acp]. Tetradecanoyl-[acp] + NAD+ <=> trans-Tetradec-2-enoyl-[acp] + NADH + H+ (R04966, EC 1.3.1.9). Catalysed by enoyl-[acyl-carrier protein] reductase I: fabI. Alternatively: Tetradecanoyl-[acp] + NADP+ <=> trans-Tetradec-2-enoyl-[acp] + NADPH + H+ (R04967, EC 1.3.1.10). Catalysed by enoyl-[acyl-carrier protein] reductase I: fabI.
Step 25: Tetradecanoyl-[acp] + Malonyl-[acyl-carrier protein] => 3-Oxohexadecanoyl-[acp]. Tetradecanoyl-[acp] + Malonyl-[acyl-carrier protein] <=> 3-Oxohexadecanoyl-[acp] + CO2 + Acyl-carrier protein (R04968, EC 2.3.1.179, 2.3.1.41). Catalysed by 3-oxoacyl-[acyl-carrier-protein] synthase I: fabB; 3-oxoacyl-[acyl-carrier-protein] synthase II: fabF.
Step 26: 3-Oxohexadecanoyl-[acp] <=> (3R)-3-Hydroxypalmitoyl-[acyl-carrier protein]. (3R)-3-Hydroxypalmitoyl-[acyl-carrier protein] + NADP+ <=> 3-Oxohexadecanoyl-[acp] + NADPH + H+ (R04543, EC 1.1.1.100). Catalysed by 3-oxoacyl-[acyl-carrier protein] reductase: G3341_00355, G3341_00500, G3341_00575, G3341_01480, fabG, G3341_09035.
Step 27: (3R)-3-Hydroxypalmitoyl-[acyl-carrier protein] <=> trans-Hexadec-2-enoyl-[acp]. (3R)-3-Hydroxypalmitoyl-[acyl-carrier protein] <=> trans-Hexadec-2-enoyl-[acp] + H2O (R04544, EC 4.2.1.59). Catalysed by 3-hydroxyacyl-[acyl-carrier protein] dehydratase / trans-2-decenoyl-[acyl-carrier protein] isomerase: fabA; 3-hydroxyacyl-[acyl-carrier-protein] dehydratase: fabZ.
Step 28: trans-Hexadec-2-enoyl-[acp] <=> Hexadecanoyl-[acp]. Hexadecanoyl-[acp] + NAD+ <=> trans-Hexadec-2-enoyl-[acp] + NADH + H+ (R04969, EC 1.3.1.9). Catalysed by enoyl-[acyl-carrier protein] reductase I: fabI. Alternatively: Hexadecanoyl-[acp] + NADP+ <=> trans-Hexadec-2-enoyl-[acp] + NADPH + H+ (R04970, EC 1.3.1.10). Catalysed by enoyl-[acyl-carrier protein] reductase I: fabI.

## Fatty acid biosynthesis, initiation (module M00082, complete in this genome)
Step 1: Acetyl-CoA <=> Malonyl-CoA. ATP + Acetyl-CoA + HCO3- <=> ADP + Orthophosphate + Malonyl-CoA (R00742, EC 6.4.1.2). Catalysed by acetyl-CoA carboxylase, biotin carboxylase subunit: accC (G3341_16670); acetyl-CoA carboxylase carboxyl transferase subunit alpha: accA (G3341_10650), accA (G3341_15520); acetyl-CoA carboxylase carboxyl transferase subunit beta: accD (G3341_07980); acetyl-CoA carboxylase biotin carboxyl carrier protein: accB (G3341_16665); acetyl-CoA/propionyl-CoA/long-chain acyl-CoA carboxylase, biotin carboxylase, biotin carboxyl carrier protein: G3341_08350.
Step 2: Malonyl-CoA => Malonyl-[acyl-carrier protein]. Malonyl-CoA + Acyl-carrier protein <=> CoA + Malonyl-[acyl-carrier protein] (R01626, EC 2.3.1.39). Catalysed by [acyl-carrier-protein] S-malonyltransferase: fabD (G3341_08920).
Step 3: From the substrate of step 1: Acetyl-CoA => Acetyl-[acyl-carrier protein]. Reaction R01624. No gene is listed for this step.
Step 4: Acetyl-[acyl-carrier protein] + Malonyl-[acyl-carrier protein] => Acetoacetyl-[acp]. Reaction R04355 (fabB, fabF), as in step 1 of module M00083.
- Alternative to steps 3-4: Acetyl-CoA + Malonyl-[acyl-carrier protein] => Acetoacetyl-[acp]. Acetyl-CoA + Malonyl-[acyl-carrier protein] <=> Acetoacetyl-[acp] + CoA + CO2 (R10707, EC 2.3.1.180). Catalysed by 3-oxoacyl-[acyl-carrier-protein] synthase III: G3341_05305, G3341_08915, G3341_17260.

## Further reactions
- Hexadecanoic acid => Palmitoyl-CoA. ATP + Hexadecanoic acid + CoA <=> AMP + Palmitoyl-CoA + Diphosphate (R01280, EC 6.2.1.3). Catalysed by long-chain-fatty-acid---CoA ligase: G3341_05925, fadD (G3341_10950).
- Acyl-[acyl-carrier protein] + Malonyl-[acyl-carrier protein] => 3-Oxoacyl-[acyl-carrier protein]. Acyl-[acyl-carrier protein] + Malonyl-[acyl-carrier protein] <=> 3-Oxoacyl-[acyl-carrier protein] + CO2 + Acyl-carrier protein (R02768, EC 2.3.1.179, 2.3.1.41). Catalysed by 3-oxoacyl-[acyl-carrier-protein] synthase I: fabB; 3-oxoacyl-[acyl-carrier-protein] synthase II: fabF.
- 3-Oxoacyl-[acyl-carrier protein] <=> (3R)-3-Hydroxyacyl-[acyl-carrier protein]. (3R)-3-Hydroxyacyl-[acyl-carrier protein] + NADP+ <=> 3-Oxoacyl-[acyl-carrier protein] + NADPH + H+ (R02767, EC 1.1.1.100). Catalysed by 3-oxoacyl-[acyl-carrier protein] reductase: G3341_00355, G3341_00500, G3341_00575, G3341_01480, fabG, G3341_09035.
- (3R)-3-Hydroxyacyl-[acyl-carrier protein] <=> trans-2,3-Dehydroacyl-[acyl-carrier protein]. (3R)-3-Hydroxyacyl-[acyl-carrier protein] <=> trans-2,3-Dehydroacyl-[acyl-carrier protein] + H2O (R10208, EC 4.2.1.59). Catalysed by 3-hydroxyacyl-[acyl-carrier protein] dehydratase / trans-2-decenoyl-[acyl-carrier protein] isomerase: fabA; 3-hydroxyacyl-[acyl-carrier-protein] dehydratase: fabZ.
- trans-2,3-Dehydroacyl-[acyl-carrier protein] <=> Acyl-[acyl-carrier protein]. Acyl-[acyl-carrier protein] + NAD+ <=> trans-2,3-Dehydroacyl-[acyl-carrier protein] + NADH + H+ (R01403, EC 1.3.1.9). Catalysed by enoyl-[acyl-carrier protein] reductase I: fabI.
- trans-2,3-Dehydroacyl-[acyl-carrier protein] <=> Acyl-[acyl-carrier protein]. Acyl-[acyl-carrier protein] + NADP+ <=> trans-2,3-Dehydroacyl-[acyl-carrier protein] + NADPH + H+ (R01404, EC 1.3.1.10). Catalysed by enoyl-[acyl-carrier protein] reductase I: fabI.
- Hexadecanoyl-[acp] + Malonyl-[acyl-carrier protein] => 3-Oxostearoyl-[acp]. Hexadecanoyl-[acp] + Malonyl-[acyl-carrier protein] <=> 3-Oxostearoyl-[acp] + Acyl-carrier protein + CO2 (R07762, EC 2.3.1.179, 2.3.1.41). Catalysed by 3-oxoacyl-[acyl-carrier-protein] synthase I: fabB; 3-oxoacyl-[acyl-carrier-protein] synthase II: fabF.
- 3-Oxostearoyl-[acp] <=> (3R)-3-Hydroxyoctadecanoyl-[acyl-carrier protein]. 3-Oxostearoyl-[acp] + NADPH + H+ <=> (3R)-3-Hydroxyoctadecanoyl-[acyl-carrier protein] + NADP+ (R07763, EC 1.1.1.100). Catalysed by 3-oxoacyl-[acyl-carrier protein] reductase: G3341_00355, G3341_00500, G3341_00575, G3341_01480, fabG, G3341_09035.
- (3R)-3-Hydroxyoctadecanoyl-[acyl-carrier protein] <=> (2E)-Octadecenoyl-[acp]. (3R)-3-Hydroxyoctadecanoyl-[acyl-carrier protein] <=> (2E)-Octadecenoyl-[acp] + H2O (R07764, EC 2.3.1.-, 4.2.1.-). Catalysed by 3-hydroxyacyl-[acyl-carrier-protein] dehydratase: fabZ.
- (2E)-Octadecenoyl-[acp] <=> Octadecanoyl-[acyl-carrier protein]. (2E)-Octadecenoyl-[acp] + NADH + H+ <=> Octadecanoyl-[acyl-carrier protein] + NAD+ (R07765, EC 1.3.1.9). Catalysed by enoyl-[acyl-carrier protein] reductase I: fabI.
- trans-Dec-2-enoyl-[acp] <=> cis-Dec-3-enoyl-[acp] (R07639, EC 5.3.3.14). Catalysed by 3-hydroxyacyl-[acyl-carrier protein] dehydratase / trans-2-decenoyl-[acyl-carrier protein] isomerase: fabA.
- Long-chain fatty acid => Long-chain acyl-CoA. ATP + Long-chain fatty acid + CoA <=> AMP + Diphosphate + Long-chain acyl-CoA (R00390, EC 6.2.1.3). Catalysed by long-chain-fatty-acid---CoA ligase: G3341_05925, fadD.

## Other genes on the map
- G3341_00780: acyl carrier protein [K02078]
- acpP (G3341_08930): acyl carrier protein [K02078]

## Modules complete in this genome
- beta-Oxidation, acyl-CoA synthesis (M00086)
- Fatty acid biosynthesis, initiation (M00082)
- Fatty acid biosynthesis, elongation (M00083)
